Phosphatidylethanolamine biosynthesis in Chionoecetes opilio

Class: Phospholipid metabolism. Proteins placed by automatic annotation (unreviewed entries).

Sub-pathway: phosphatidylethanolamine from CDP-diacylglycerol
Step 2 of 2: phosphatidylserine decarboxylase (EC 4.1.1.65). Genes: PISD_1 (GWK47_010804, A0A8J4XW14)
  a 1,2-diacyl-sn-glycero-3-phospho-L-serine + H(+) = a 1,2-diacyl-sn-glycero-3-phosphoethanolamine + CO2 [RHEA:20828]

Not placed at a step:
Other members. Genes: Pisd (GWK47_046876, A0A8J4Y5U3), PCYT2 (GWK47_005580, A0A8J5CYV3)
